Citrate cycle (TCA cycle) - Tremella mesenterica
KEGG pathway tms00020
Organism: Tremella mesenterica (Eukaryotes > Fungi > Basidiomycetes > Tremellomycetes)
Projected from a reference pathway through KEGG orthologs, so not all of it need apply to this organism.
Class: Metabolism > Carbohydrate metabolism

The citrate cycle (TCA cycle, Krebs cycle) is an important aerobic pathway for the final steps of the oxidation of carbohydrates and fatty acids. The cycle starts with acetyl-CoA, the activated form of acetate, derived from glycolysis and pyruvate oxidation for carbohydrates and from beta oxidation of fatty acids. The two-carbon acetyl group in acetyl-CoA is transferred to the four-carbon compound of oxaloacetate to form the six-carbon compound of citrate. In a series of reactions two carbons in citrate are oxidized to CO2 and the reaction pathway supplies NADH for use in the oxidative phosphorylation and other metabolic processes. The pathway also supplies important precursor metabolites including 2-oxoglutarate. At the end of the cycle the remaining four-carbon part is transformed back to oxaloacetate. According to the genome sequence data, many organisms seem to lack genes for the full cycle, but contain genes for specific segments.

Citrate cycle (TCA cycle, Krebs cycle) (module M00009, complete in this genome):
1. Acetyl-CoA + Oxaloacetate <=> Citrate. Citrate + CoA <=> Acetyl-CoA + H2O + Oxaloacetate (R00351, EC 2.3.3.1). Catalysed by citrate synthase: TREMEDRAFT_57897.
2. Citrate <=> Isocitrate. Citrate <=> cis-Aconitate + H2O (R01325, EC 4.2.1.3). Catalysed by aconitate hydratase: TREMEDRAFT_40787. Then: Isocitrate <=> cis-Aconitate + H2O (R01900, EC 4.2.1.3). Catalysed by aconitate hydratase: TREMEDRAFT_40787. Alternatively: Citrate <=> Isocitrate (R01324, EC 4.2.1.3). Catalysed by aconitate hydratase: TREMEDRAFT_40787.
3. Isocitrate => 2-Oxoglutarate. Isocitrate + NADP+ <=> Oxalosuccinate + NADPH + H+ (R01899, EC 1.1.1.42). Catalysed by isocitrate dehydrogenase: TREMEDRAFT_72515. Then: Oxalosuccinate <=> 2-Oxoglutarate + CO2 (R00268, EC 1.1.1.42). Catalysed by isocitrate dehydrogenase: TREMEDRAFT_72515. Alternatively: Isocitrate + NADP+ <=> 2-Oxoglutarate + CO2 + NADPH + H+ (R00267, EC 1.1.1.42). Catalysed by isocitrate dehydrogenase: TREMEDRAFT_72515. Alternatively: Isocitrate + NAD+ <=> 2-Oxoglutarate + CO2 + NADH + H+ (R00709, EC 1.1.1.41). Catalysed by isocitrate dehydrogenase (NAD+): TREMEDRAFT_26712, TREMEDRAFT_42572.
4. 2-Oxoglutarate + Enzyme N6-(lipoyl)lysine => [Dihydrolipoyllysine-residue succinyltransferase] S-succinyldihydrolipoyllysine. 2-Oxoglutarate + Thiamin diphosphate <=> 3-Carboxy-1-hydroxypropyl-ThPP + CO2 (R00621, EC 1.2.4.2). Catalysed by 2-oxoglutarate dehydrogenase E1 component: TREMEDRAFT_39155. Then: 3-Carboxy-1-hydroxypropyl-ThPP + Enzyme N6-(lipoyl)lysine <=> [Dihydrolipoyllysine-residue succinyltransferase] S-succinyldihydrolipoyllysine + Thiamin diphosphate (R03316, EC 1.2.4.2). Catalysed by 2-oxoglutarate dehydrogenase E1 component: TREMEDRAFT_39155. Alternatively: 2-Oxoglutarate + Enzyme N6-(lipoyl)lysine <=> [Dihydrolipoyllysine-residue succinyltransferase] S-succinyldihydrolipoyllysine + CO2 (R01700, EC 1.2.4.2). Catalysed by 2-oxoglutarate dehydrogenase E1 component: TREMEDRAFT_39155.
5. [Dihydrolipoyllysine-residue succinyltransferase] S-succinyldihydrolipoyllysine <=> Succinyl-CoA + Enzyme N6-(dihydrolipoyl)lysine. Succinyl-CoA + Enzyme N6-(dihydrolipoyl)lysine <=> CoA + [Dihydrolipoyllysine-residue succinyltransferase] S-succinyldihydrolipoyllysine (R02570, EC 2.3.1.61). Catalysed by 2-oxoglutarate dehydrogenase E2 component (dihydrolipoamide succinyltransferase): TREMEDRAFT_39108.
6. Enzyme N6-(dihydrolipoyl)lysine <=> Enzyme N6-(lipoyl)lysine. Enzyme N6-(dihydrolipoyl)lysine + NAD+ <=> Enzyme N6-(lipoyl)lysine + NADH + H+ (R07618, EC 1.8.1.4). Catalysed by dihydrolipoyl dehydrogenase: TREMEDRAFT_39666.
7. Succinyl-CoA <=> Succinate. GTP + Succinate + CoA <=> GDP + Orthophosphate + Succinyl-CoA (R00432, EC 6.2.1.4). Catalysed by succinyl-CoA synthetase alpha subunit: TREMEDRAFT_32236; succinyl-CoA synthetase beta subunit: TREMEDRAFT_43527. Alternatively: ITP + Succinate + CoA <=> IDP + Orthophosphate + Succinyl-CoA (R00727, EC 6.2.1.4). Catalysed by succinyl-CoA synthetase alpha subunit: TREMEDRAFT_32236; succinyl-CoA synthetase beta subunit: TREMEDRAFT_43527.
8. Succinate <=> Fumarate. Quinone + Succinate <=> Hydroquinone + Fumarate (R02164, EC 1.3.5.1). Catalysed by succinate dehydrogenase (ubiquinone) flavoprotein subunit: TREMEDRAFT_38067; succinate dehydrogenase (ubiquinone) iron-sulfur subunit: TREMEDRAFT_42851; succinate dehydrogenase (ubiquinone) cytochrome b560 subunit: TREMEDRAFT_43131; succinate dehydrogenase (ubiquinone) membrane anchor subunit: TREMEDRAFT_43822.
9. Fumarate <=> (S)-Malate. (S)-Malate <=> Fumarate + H2O (R01082, EC 4.2.1.2). Catalysed by fumarate hydratase, class II: TREMEDRAFT_44268.
10. (S)-Malate <=> Oxaloacetate. (S)-Malate + NAD+ <=> Oxaloacetate + NADH + H+ (R00342, EC 1.1.1.37). Catalysed by malate dehydrogenase: TREMEDRAFT_42859, TREMEDRAFT_73330.

Pyruvate oxidation, pyruvate => acetyl-CoA (module M00307, complete in this genome):
1. Pyruvate + Thiamin diphosphate => 2-(alpha-Hydroxyethyl)thiamine diphosphate. Pyruvate + Thiamin diphosphate <=> 2-(alpha-Hydroxyethyl)thiamine diphosphate + CO2 (R00014, EC 1.2.4.1). Catalysed by pyruvate dehydrogenase E1 component subunit alpha: TREMEDRAFT_44393; pyruvate dehydrogenase E1 component subunit beta: TREMEDRAFT_73309.
2. 2-(alpha-Hydroxyethyl)thiamine diphosphate + Enzyme N6-(lipoyl)lysine <=> [Dihydrolipoyllysine-residue acetyltransferase] S-acetyldihydrolipoyllysine + Thiamin diphosphate (R03270, EC 1.2.4.1). Catalysed by pyruvate dehydrogenase E1 component subunit alpha: TREMEDRAFT_44393; pyruvate dehydrogenase E1 component subunit beta: TREMEDRAFT_73309.
3. [Dihydrolipoyllysine-residue acetyltransferase] S-acetyldihydrolipoyllysine <=> Acetyl-CoA + Enzyme N6-(dihydrolipoyl)lysine. Acetyl-CoA + Enzyme N6-(dihydrolipoyl)lysine <=> CoA + [Dihydrolipoyllysine-residue acetyltransferase] S-acetyldihydrolipoyllysine (R02569, EC 2.3.1.12). Catalysed by pyruvate dehydrogenase E2 component (dihydrolipoyllysine-residue acetyltransferase): TREMEDRAFT_74672.
  Alternative to steps 1-3: Pyruvate => Acetyl-CoA. Pyruvate + CoA + NAD+ <=> Acetyl-CoA + CO2 + NADH + H+ (R00209, EC 1.2.1.104). Catalysed by pyruvate dehydrogenase E1 component subunit alpha: TREMEDRAFT_44393; pyruvate dehydrogenase E1 component subunit beta: TREMEDRAFT_73309; dihydrolipoyl dehydrogenase: TREMEDRAFT_39666; pyruvate dehydrogenase E2 component (dihydrolipoyllysine-residue acetyltransferase): TREMEDRAFT_74672.
4. Enzyme N6-(dihydrolipoyl)lysine <=> Enzyme N6-(lipoyl)lysine. Reaction R07618 (TREMEDRAFT_39666), as in step 6 of module M00009.

Further reactions:
  Acetyl-CoA + Oxaloacetate <=> Citrate. ATP + Citrate + CoA <=> ADP + Orthophosphate + Acetyl-CoA + Oxaloacetate (R00352, EC 2.3.3.8). Catalysed by ATP citrate (pro-S)-lyase: TREMEDRAFT_71104.
  Oxaloacetate => Phosphoenolpyruvate. ATP + Oxaloacetate <=> ADP + Phosphoenolpyruvate + CO2 (R00341, EC 4.1.1.49). Catalysed by phosphoenolpyruvate carboxykinase (ATP): TREMEDRAFT_41495.
  Pyruvate => Oxaloacetate. ATP + Pyruvate + HCO3- <=> ADP + Orthophosphate + Oxaloacetate (R00344, EC 6.4.1.1). Catalysed by pyruvate carboxylase: TREMEDRAFT_45883.

Compounds on the reference map, across all species:
Pyruvate; Acetyl-CoA; 2-Oxoglutarate; Oxaloacetate; Succinate; Thiamin diphosphate; Phosphoenolpyruvate; Succinyl-CoA; Fumarate; (S)-Malate; Citrate; Isocitrate; cis-Aconitate; 2-(alpha-Hydroxyethyl)thiamine diphosphate; Oxalosuccinate; 3-Carboxy-1-hydroxypropyl-ThPP; Enzyme N6-(lipoyl)lysine; Enzyme N6-(dihydrolipoyl)lysine; [Dihydrolipoyllysine-residue succinyltransferase] S-succinyldihydrolipoyllysine; [Dihydrolipoyllysine-residue acetyltransferase] S-acetyldihydrolipoyllysine

Modules complete in this genome:
  Citrate cycle, first carbon oxidation, oxaloacetate => 2-oxoglutarate (M00010)
  Citrate cycle, second carbon oxidation, 2-oxoglutarate => oxaloacetate (M00011)
  Gluconeogenesis, oxaloacetate => fructose-6P (M00003)
  Citrate cycle (TCA cycle, Krebs cycle) (M00009)
  Pyruvate oxidation, pyruvate => acetyl-CoA (M00307)

Related pathways:
  Glycolysis / Gluconeogenesis; Ascorbate and aldarate metabolism; Fatty acid biosynthesis; Fatty acid elongation; Fatty acid degradation; Oxidative phosphorylation; Arginine biosynthesis; Alanine, aspartate and glutamate metabolism; Valine, leucine and isoleucine degradation; Tyrosine metabolism; D-Amino acid metabolism; Glyoxylate and dicarboxylate metabolism
